Pathway: Biotin metabolism - 'Nostoc azollae' 0708
KEGG pathway naz00780
Organism: 'Nostoc azollae' 0708 (Prokaryotes > Bacteria > Cyanobacteriota > Trichormus)
Projected from a reference pathway through KEGG orthologs, so not all of it need apply to this organism.
Only part of this genome's gene assignments is listed here.
Class: Metabolism > Metabolism of cofactors and vitamins

Biotin (vitamin H or vitamin B7) is the essential cofactor of biotin-dependent carboxylases, such as pyruvate carboxylase and acetyl-CoA carboxylase. Mammals cannot synthesize biotin, while in bacteria, fungi, and plants it is synthesized from pimelate thioester through different pathways. In E. coli and many organisms, pimelate thioester is derived from malonyl-ACP. The pathway starts with the methylation to malonyl-ACP methyl ester, followed by the fatty acid chain elongation cycle to form pimeloyl-ACP methyl ester, which is then demethylated to form pimeloyl-ACP. Pimeloyl-ACP is converted to biotin through the final four steps in the biotin bicyclic ring assembly, which are conserved among biotin-producing organisms. In B. subtilis, biotin is derived from pimeloyl-ACP formed by oxidative cleavage of long-chain acyl-ACPs. Some bacteria synthesize biotin from pimeloyl-CoA derived from pimelate. Biotin is covalently attached to biotin-dependent carboxylase by biotin protein ligase, also known as holocarboxylase synthase in mammals, to form an active holocarboxylase. After degradation of the biotinylated carboxylase into biocytin, it is further degraded by biotinidase to release free biotin, which is recycled in holocarboxylase synthesis. Biotin is catabolized by beta-oxidation of the valeric acid side chain or oxidation of sulfur in the heterocyclic ring.

Biotin biosynthesis, BioU pathway, pimeloyl-ACP/CoA => biotin (module M00950, complete in this genome):
(1) Pimeloyl-[acyl-carrier protein] => 8-Amino-7-oxononanoate. Pimeloyl-[acyl-carrier protein] + L-Alanine <=> 8-Amino-7-oxononanoate + Acyl-carrier protein + CO2 (R10124, EC 2.3.1.47). Catalysed by 8-amino-7-oxononanoate synthase: Aazo_2473.
(2) New starting compound: Pimeloyl-CoA => 8-Amino-7-oxononanoate. Pimeloyl-CoA + L-Alanine <=> 8-Amino-7-oxononanoate + CoA + CO2 (R03210, EC 2.3.1.47). Catalysed by 8-amino-7-oxononanoate synthase: Aazo_2473.
(3) 8-Amino-7-oxononanoate => 8-Amino-7-(carboxyamino)nonanoate. 8-Amino-7-oxononanoate + Protein lysine + CO2 <=> 8-Amino-7-(carboxyamino)nonanoate + [Protein]-(S)-2-amino-6-oxohexanoate (R12935, EC 2.6.1.121). Catalysed by 8-amino-7-oxononanoate carboxylating dehydrogenase: Aazo_1966.
(4) 8-Amino-7-(carboxyamino)nonanoate => Dethiobiotin. 8-Amino-7-(carboxyamino)nonanoate + ATP <=> Dethiobiotin + ADP + Orthophosphate (R12934, EC 6.3.3.3). Catalysed by dethiobiotin synthetase: Aazo_4370.
(5) Dethiobiotin => Biotin. Dethiobiotin + Sulfur donor + 2 S-Adenosyl-L-methionine + 2 e- + 2 H+ <=> Biotin + 2 L-Methionine + 2 5'-Deoxyadenosine (R01078, EC 2.8.1.6). Catalysed by biotin synthase: Aazo_5062.

Pimeloyl-ACP biosynthesis, BioC-BioH pathway, malonyl-ACP => pimeloyl-ACP (module M00572, partly present):
(1) Malonyl-[acyl-carrier protein] => Malonyl-[acp] methyl ester. Reaction R09543.
(2) Malonyl-[acp] methyl ester => 3-Ketoglutaryl-[acp] methyl ester. Reaction R10115.
(3) 3-Ketoglutaryl-[acp] methyl ester => 3-Hydroxyglutaryl-[acp] methyl ester. 3-Ketoglutaryl-[acp] methyl ester + NADPH + H+ <=> 3-Hydroxyglutaryl-[acp] methyl ester + NADP+ (R10116, EC 1.1.1.100). Catalysed by 3-oxoacyl-[acyl-carrier protein] reductase: Aazo_1105.
(4) 3-Hydroxyglutaryl-[acp] methyl ester => Enoylglutaryl-[acp] methyl ester. 3-Hydroxyglutaryl-[acp] methyl ester <=> Enoylglutaryl-[acp] methyl ester + H2O (R10117, EC 4.2.1.59). Catalysed by 3-hydroxyacyl-[acyl-carrier-protein] dehydratase: Aazo_3739.
(5) Enoylglutaryl-[acp] methyl ester => Glutaryl-[acp] methyl ester. Enoylglutaryl-[acp] methyl ester + NADPH + H+ <=> Glutaryl-[acp] methyl ester + NADP+ (R10118, EC 1.3.1.10). Catalysed by enoyl-[acyl-carrier protein] reductase I: Aazo_1064.
(6) Glutaryl-[acp] methyl ester => 3-Ketopimeloyl-[acp] methyl ester. Reaction R10119.
(7) 3-Ketopimeloyl-[acp] methyl ester => 3-Hydroxypimeloyl-[acp] methyl ester. 3-Ketopimeloyl-[acp] methyl ester + NADPH + H+ <=> 3-Hydroxypimeloyl-[acp] methyl ester + NADP+ (R10120, EC 1.1.1.100). Catalysed by 3-oxoacyl-[acyl-carrier protein] reductase: Aazo_1105.
(8) 3-Hydroxypimeloyl-[acp] methyl ester => Enoylpimeloyl-[acp] methyl ester. 3-Hydroxypimeloyl-[acp] methyl ester <=> Enoylpimeloyl-[acp] methyl ester + H2O (R10121, EC 4.2.1.59). Catalysed by 3-hydroxyacyl-[acyl-carrier-protein] dehydratase: Aazo_3739.
(9) Enoylpimeloyl-[acp] methyl ester => Pimeloyl-[acyl-carrier protein] methyl ester. Enoylpimeloyl-[acp] methyl ester + NADPH + H+ <=> Pimeloyl-[acyl-carrier protein] methyl ester + NADP+ (R10122, EC 1.3.1.10). Catalysed by enoyl-[acyl-carrier protein] reductase I: Aazo_1064.
(10) Pimeloyl-[acyl-carrier protein] methyl ester => Pimeloyl-[acyl-carrier protein]. Reaction R09725.

Further reactions:
7,8-Diaminononanoate => Dethiobiotin. ATP + 7,8-Diaminononanoate + CO2 <=> ADP + Orthophosphate + Dethiobiotin (R03182, EC 6.3.3.3). Catalysed by dethiobiotin synthetase: Aazo_4370.
Biotin => Biotinyl-5'-AMP. ATP + Biotin <=> Diphosphate + Biotinyl-5'-AMP (R01074, EC 6.3.4.15). Catalysed by BirA family transcriptional regulator, biotin operon repressor / biotin---[acetyl-CoA-carboxylase] ligase: Aazo_2760.
Biotinyl-5'-AMP => Holo-[carboxylase]. Biotinyl-5'-AMP + Apo-[carboxylase] <=> AMP + Holo-[carboxylase] (R05145, EC 6.3.4.15). Catalysed by BirA family transcriptional regulator, biotin operon repressor / biotin---[acetyl-CoA-carboxylase] ligase: Aazo_2760.

Modules complete in this genome:
Biotin biosynthesis, BioU pathway, pimeloyl-ACP/CoA => biotin (M00950)
